Cationic antimicrobial peptide (CAMP) resistance - Stanieria sp. NIES-3757
KEGG pathway stan01503
Organism: Stanieria sp. NIES-3757 (Prokaryotes > Bacteria > Cyanobacteriota > Stanieria)
The steps and any description are KEGG's general ones. This genome's genes are matched to them by orthology.
Class: Human Diseases > Drug resistance: antimicrobial

[Interactions and regulation (reference wiring, genes placed by orthology)]
* STA3757_12320 [prtC]/STA3757_16490 [prtC]/STA3757_29060 [prtC] inhibits LL-37.
* STA3757_07610 [acrA]/STA3757_28780 [acrA] binds STA3757_04260 [acrB] group (STA3757_04260 [acrB], STA3757_07600 [acrB], STA3757_27190 [acrB], STA3757_28790 [acrB]).
* lpxA activates KDO2-lipid A.

[Genes]
* STA3757_12320: hemolysin-type calcium-binding region [K01406; EC 3.4.24.40]
* STA3757_16490: similar to S-layer-RTX protein [K01406; EC 3.4.24.40]
* STA3757_29060: protein with type I secretion target domain and SCP-like extracellular domain [K01406; EC 3.4.24.40]
* STA3757_13460: Cell wall hydrolase/autolysin [K01448; EC 3.5.1.28]
* STA3757_20050: N-acetylmuramoyl-L-alanine amidase [K01448; EC 3.5.1.28]
* STA3757_37150: peptidase S1 and S6 chymotrypsin/Hap [K04771; EC 3.4.21.107]
* STA3757_07610: hypothetical protein [K03585]
* STA3757_28780: efflux transporter, RND family, MFP subunit protein [K03585]
* STA3757_04260: hydrophobe/amphiphile efflux-1 family protein [K18138]
* STA3757_07600: acriflavin resistance protein [K18138]
* STA3757_27190: putative multidrug efflux pump [K18138]
* STA3757_28790: AcrB/AcrD/AcrF family protein [K18138]
* lpxA (STA3757_02930): acyl-[acyl-carrier-protein]--UDP-N-acetylglucosamine O-acyltransferase [K00677; EC 2.3.1.129]
